Aminoacyl-tRNA synthetases in Methylovorus glucosotrophus SIP3-4

Genome GCF_000023745.1 (Betaproteobacteria); 22 of 26 orthologous groups present.

- AlaS, Alanyl-tRNA synthetase (COG0013; EC 6.1.1.7): MSIP34_RS11020 (WP_015830759.1, 874 aa)
- ArgS, Arginyl-tRNA synthetase (COG0018; EC 6.1.1.19): MSIP34_RS14070 (WP_015831237.1, 552 aa)
- AspS, Aspartyl-tRNA synthetase (COG0173; EC 6.1.1.12): MSIP34_RS12330 (WP_015830955.1, 594 aa)
- CysS, Cysteinyl-tRNA synthetase (COG0215; EC 6.1.1.16): MSIP34_RS11310 (WP_015830803.1, 456 aa)
- GatA, Asp-tRNAAsn/Glu-tRNAGln amidotransferase A subunit or related amidase (COG0154; EC 6.3.5.7): MSIP34_RS04855 (WP_041369961.1, 462 aa), MSIP34_RS12730 (WP_015831017.1, 487 aa)
- GatB, Asp-tRNAAsn/Glu-tRNAGln amidotransferase B subunit (COG0064): MSIP34_RS12725 (WP_015831016.1, 476 aa)
- GatC, Asp-tRNAAsn/Glu-tRNAGln amidotransferase C subunit (COG0721): MSIP34_RS12735 (WP_013443244.1, 95 aa)
- GlyS, Glycyl-tRNA synthetase beta subunit (COG0751; EC 6.1.1.14): MSIP34_RS10700 (WP_015830711.1, 701 aa)
- GlyQ, Glycyl-tRNA synthetase alpha subunit (COG0752; EC 6.1.1.14): MSIP34_RS10695 (WP_015830710.1, 312 aa)
- HisS, Histidyl-tRNA synthetase (COG0124; EC 6.1.1.21): MSIP34_RS08690 (WP_015830365.1, 418 aa)
- IleS, Isoleucyl-tRNA synthetase (COG0060; EC 6.1.1.5): MSIP34_RS02655 (WP_015829411.1, 935 aa)
- LeuS, Leucyl-tRNA synthetase (COG0495; EC 6.1.1.4): MSIP34_RS02920 (WP_015829454.1, 826 aa)
- LysU, Lysyl-tRNA synthetase (class II) (COG1190; EC 6.1.1.6): MSIP34_RS09395 (WP_013442642.1, 504 aa)
- MetG, Methionyl-tRNA synthetase (COG0143; EC 6.1.1.10): MSIP34_RS05605 (WP_015829862.1, 678 aa)
- PheS, Phenylalanyl-tRNA synthetase alpha subunit (COG0016; EC 6.1.1.20): MSIP34_RS03690 (WP_013441553.1, 328 aa)
- PheT, Phenylalanyl-tRNA synthetase beta subunit (COG0072; EC 6.1.1.20): MSIP34_RS03695 (WP_015829558.1, 784 aa)
- ProS, Prolyl-tRNA synthetase (COG0442; EC 6.1.1.15): MSIP34_RS11470 (WP_015830827.1, 574 aa)
- SerS, Seryl-tRNA synthetase (COG0172; EC 6.1.1.11): MSIP34_RS06080 (WP_015829941.1, 429 aa)
- TrpS, Tryptophanyl-tRNA synthetase (COG0180; EC 6.1.1.2): MSIP34_RS04695 (WP_013441752.1, 400 aa)
- TyrS, Tyrosyl-tRNA synthetase (COG0162; EC 6.1.1.1): MSIP34_RS00335 (WP_015829105.1, 400 aa)
- ThrS, Threonyl-tRNA synthetase (COG0441; EC 6.1.1.3): MSIP34_RS03670 (WP_013441549.1, 640 aa)
- ValS, Valyl-tRNA synthetase (COG0525; EC 6.1.1.9): MSIP34_RS00505 (WP_015829124.1, 948 aa)
Not found in this genome: AsnS (COG0017), GRS1 (COG0423), LysS (COG1384), SepRS (COG2024)
